Glyoxylate cycle in Methylobacterium terrae

Class: Carbohydrate metabolism. Proteins placed by automatic annotation (unreviewed entries).

Sub-pathway: (S)-malate from isocitrate
Step 2 of 2: malate synthase (EC 2.3.3.9). Genes: glcB (DK419_11425, A0A2U8WKR7)
  glyoxylate + acetyl-CoA + H2O = (S)-malate + CoA + H(+) [RHEA:18181]
